FAD biosynthesis in Ureaplasma diversum NCTC 246

Class: Cofactor biosynthesis. Proteins placed by automatic annotation (unreviewed entries).

Sub-pathway: FAD from FMN
Step 1 of 1: FAD synthase (EC 2.7.7.2); riboflavin kinase (EC 2.7.1.26). Genes: ribF (UDIV_2300, A0A084F0N1)
  FMN + ATP + H(+) = FAD + diphosphate [RHEA:17237]
  riboflavin + ATP = FMN + ADP + H(+) [RHEA:14357]
